A KEGG organism pathway
Organism: Brumicola nitratireducens (Prokaryotes > Bacteria > other Gammaproteobacteria > Brumicola)
The steps and any description are KEGG's general ones. This genome's genes are matched to them by orthology.

Genes
GNIT_0756: putative biofilm PGA synthesis N-glycosyltransferase PgaC [K11936; EC 2.4.1.-]
cysE (GNIT_1017): serine O-acetyltransferase [K00640; EC 2.3.1.30]

Name of this pathway: Exopolysaccharide biosynthesis - Brumicola nitratireducens
KEGG pathway gni00543
Class: Metabolism > Glycan biosynthesis and metabolism
